One subsystem of Gut microbiome atlas model msp_1636, a genome-scale metabolic model of unclassified Prevotella (metagenomic species pangenome msp_1636): 6 reactions.
The model file names no subsystems; reactions are grouped by the subsystem or pathway that their identifiers have in BiGG, VMH, KEGG or MetaCyc, so a group may be only a fragment of its pathway.

1. Propinol adenylate:CoA ligase (AMP-forming), EC 6.2.1.1, 6.2.1.17
   CoA + Propionyladenylate → AMP + Propionyl-CoA  (cytosol)

2. acetyl-CoA:phosphate acetyltransferase, EC 2.3.1.8
   Phosphate + H+ + Propionyl-CoA ⇌ CoA + Propionyl phosphate  (cytosol)

3. ATP:acetate phosphotransferase, EC 2.7.2.1, 2.7.2.15
   ADP + Propionyl phosphate → ATP + H+ + Propionate  (cytosol)

4. Propanoyl-CoA:(acceptor) 2,3-oxidoreductase, EC 1.3.99.3
   Propionyl-CoA + Electron-transferring flavoprotein ⇌ Acrylyl-CoA + Reduced electron-transferring flavoprotein  (cytosol)

5. Propanoate:CoA ligase (AMP-forming), EC 6.2.1.1, 6.2.1.17
   PPi + Propionyladenylate → ATP + H+ + Propionate  (cytosol)

6. 2-Hydroxybutane-1,2,3-tricarboxylate hydro-lyase, EC 4.2.1.79
   2-Methylcitrate ⇌ H2O + cis-2-Methylaconitate  (cytosol)

Subsystem: Propanoate metabolism